Organism: Acidovorax delafieldii 2AN. Proteins placed by automatic annotation (unreviewed entries).

Sub-pathway: L-ornithine and urea from L-arginine
Step 1 of 1: arginase (EC 3.5.3.1). Genes: AcdelDRAFT_4694 (C5TCR3)
  L-arginine + H2O = urea + L-ornithine [RHEA:20569]

Pathway: urea cycle (nitrogen metabolism) in Acidovorax delafieldii 2AN.
